Heme O biosynthesis in Shinella fusca

Class: Porphyrin-containing compound metabolism. Proteins placed by automatic annotation (unreviewed entries).

Sub-pathway: heme O from protoheme
Step 1 of 1: heme o synthase (EC 2.5.1.141). Genes: ctaB (HNQ66_004162, A0A7W8DWJ1)
  heme b + (2E,6E)-farnesyl diphosphate + H2O = Fe(II)-heme o + diphosphate [RHEA:28070]
